Pathway: Ubiquitin mediated proteolysis - Penicillium rubens
KEGG pathway pcs04120
Organism: Penicillium rubens (Eukaryotes > Fungi > Ascomycetes > Eurotiomycetes)
The steps and any description are KEGG's general ones. This genome's genes are matched to them by orthology.
Class: Genetic Information Processing > Folding, sorting and degradation

Genes
* N7525_008222: uncharacterized protein [K02207; EC 2.3.2.23]
* N7525_008575: uncharacterized protein [K03094]
* N7525_006757: uncharacterized protein [K03178; EC 6.2.1.45]
* N7525_009230: uncharacterized protein [K03348]
* N7525_005284: uncharacterized protein [K03349]
* N7525_010293: Anaphase-promoting complex subunit 4 [K03351]
* N7525_009170: uncharacterized protein [K03352]
* N7525_008076: uncharacterized protein [K03353]
* N7525_008062: uncharacterized protein [K03355]
* N7525_010353: uncharacterized protein [K03357]
* N7525_007924: uncharacterized protein [K03358]
* N7525_000915: uncharacterized protein [K03362]
* N7525_005635: uncharacterized protein [K03362]
* N7525_010396: uncharacterized protein [K03363]
* N7525_008545: uncharacterized protein [K03868; EC 2.3.2.32]
* N7525_003582: uncharacterized protein [K04554; EC 2.3.2.23]
* N7525_004961: uncharacterized protein [K04555; EC 2.3.2.23]
* N7525_004898: uncharacterized protein [K04649; EC 2.3.2.23]
* N7525_005967: uncharacterized protein [K06688; EC 2.3.2.23]
* N7525_009223: Ubiquitin--protein ligase [K06689; EC 2.3.2.23]
* N7525_004230: uncharacterized protein [K09561; EC 2.3.2.27]
* N7525_001311: uncharacterized protein [K10259]
* N7525_006141: Ubiquitin-conjugating enzyme E2 2 [K10573; EC 2.3.2.23]
* N7525_006130: uncharacterized protein [K10575; EC 2.3.2.23]
* N7525_001748: uncharacterized protein [K10576; EC 2.3.2.23]
* N7525_006667: uncharacterized protein [K10578; EC 2.3.2.23]
* N7525_002467: uncharacterized protein [K10579; EC 2.3.2.34]
* N7525_004013: Ubiquitin carrier protein [K10580; EC 2.3.2.23]
* N7525_003295: uncharacterized protein [K10583; EC 2.3.2.23]
* N7525_002417: uncharacterized protein [K10585; EC 2.3.2.23]
* N7525_010845: uncharacterized protein [K10589; EC 2.3.2.26]
* N7525_001698: uncharacterized protein [K10590; EC 2.3.2.26]
* N7525_011407: uncharacterized protein [K10591; EC 2.3.2.26]
* N7525_005538: uncharacterized protein [K10592; EC 2.3.2.26]
* N7525_004498: uncharacterized protein [K10597; EC 2.3.2.27]
* N7525_006899: uncharacterized protein [K10598; EC 5.2.1.8]
* N7525_006844: uncharacterized protein [K10599; EC 2.3.2.27]
* N7525_009384: uncharacterized protein [K10601; EC 2.3.2.27]
* N7525_007460: uncharacterized protein [K10609]
* N7525_006437: uncharacterized protein [K10610]
* N7525_008579: uncharacterized protein [K10684; EC 6.2.1.45]
* N7525_006524: uncharacterized protein [K10685; EC 6.2.1.45]
* N7525_001361: uncharacterized protein [K10686; EC 6.2.1.64]
* N7525_001370: uncharacterized protein [K10688; EC 2.3.2.23, 2.3.2.25]
